Organism: [Pantoea] beijingensis. Proteins placed by automatic annotation (unreviewed entries).

Sub-pathway: D-ribose 5-phosphate from beta-D-ribopyranose
Step 1 of 2: D-ribose pyranase (EC 5.4.99.62). Genes: rbsD (ED28_03620, A0A443IHA1)
  beta-D-ribopyranose = beta-D-ribofuranose [RHEA:25432]
Step 2 of 2: ribokinase (EC 2.7.1.15). Genes: rbsK (ED28_03640, A0A443IH31)
  D-ribose + ATP = D-ribose 5-phosphate + ADP + H(+) [RHEA:13697]

Pathway: D-ribose degradation (carbohydrate metabolism) in [Pantoea] beijingensis.
